One subsystem of Gut microbiome atlas model msp_1648, a genome-scale metabolic model of Peptoniphilus senegalensis (metagenomic species pangenome msp_1648): 17 reactions.
The model file names no subsystems; reactions are grouped by the subsystem or pathway that their identifiers have in BiGG, VMH, KEGG or MetaCyc, so a group may be only a fragment of its pathway.

1. ATP:L-aspartate 4-phosphotransferase, EC 2.7.2.4
   ATP + L-Aspartate + H+ ⇌ ADP + 4-Phospho-L-aspartate  (cytosol)

2. L-Aspartate-4-semialdehyde:NADP+ oxidoreductase (phosphorylating), EC 1.2.1.11
   NADP + Phosphate + L-Aspartate4-semialdehyde ⇌ NADPH + 4-Phospho-L-aspartate  (cytosol)

3. L-O-Phosphoserine phosphohydrolase, EC 3.1.3.3
   H2O + phosphoserine → Phosphate + L-Serine + H+  (cytosol)

4. L-serine ammonia-lyase, EC 4.2.1.13, 4.3.1.15, 4.3.1.17, 4.3.1.19
   L-Serine → NH3 + Pyruvate  (cytosol)

5. L-Serine:pyruvate aminotransferase, EC 2.6.1.51
   Pyruvate + L-Serine ⇌ L-Alanine + Hydroxypyruvate  (cytosol)

6. L-Serine:glyoxylate aminotransferase, EC 2.6.1.45
   Glyoxalate + L-Serine ⇌ Glycine + Hydroxypyruvate  (cytosol)

7. Glycine:2-oxoglutarate aminotransferase, EC 2.6.1.4
   2-Oxoglutarate + Glycine ⇌ L-Glutamate + Glyoxalate  (cytosol)

8. L-Threonine acetaldehyde-lyase, EC 4.1.2.5
   Glycine + Acetaldehyde → L-Threonine  (cytosol)

9. L-threonine ammonia-lyase, EC 4.3.1.19
   L-Threonine → NH3 + 2-Oxobutyrate  (cytosol)

10. L-Cystathionine Lysteine-lyase (deaminating), EC 4.4.1.1
   H2O + Cystathionine ⇌ NH3 + L-Cysteine + 2-Oxobutyrate  (cytosol)

11. 5,10-Methylenetetrahydrofolate:glycine hydroxymethyltransferase, EC 2.1.2.1
   H2O + Glycine + 5-10-Methylenetetrahydrofolate ⇌ L-Serine + Tetrahydrofolate  (cytosol)

12. D-Glycerate:NADP+ 2-oxidoreductase, EC 1.1.1.26, 1.1.1.29, 1.1.1.81
   NADH + H+ + Hydroxypyruvate → NAD + Glycerate  (cytosol)

13. D-Glycerate:NADP+ 2-oxidoreductase, EC 1.1.1.79, 1.1.1.81
   NADPH + H+ + Hydroxypyruvate → NADP + Glycerate  (cytosol)

14. Sarcosine:oxygen oxidoreductase (demethylating), EC 1.5.3.1
   H2O + O2 + Sarcosine → H2O2 + Glycine + Formaldehyde  (cytosol)

15. O-Phospho-L-homoserine phospho-lyase (adding water), EC 4.2.3.1, 4.2.99.2
   H2O + O-Phospho-L-homoserine → Phosphate + H+ + L-Threonine  (cytosol)

16. 3-Phospho-D-glycerate:NAD+ 2-oxidoreductase, EC 1.1.1.95
   NADH + H+ + 3-Phosphonooxypyruvate → NAD + 3-Phosphoglycerate  (cytosol)

17. L-Allothreonine acetaldehyde-lyase, EC 4.1.2.5
   L-Allothreonine → Glycine + Acetaldehyde  (cytosol)

Subsystem: Glycine, serine and threonine metabolism